# Protein biosynthesis > mRNA quality control > NGD No-Go Decay > Ribosome-associated Quality Control (RQC) complex > component RQC1

Organism: Quercus lobata
Source: MapMan bin assignment (PLAZA 5.0)

Genes assigned to this bin (1):
- LOC115957287 (transcription factor-like protein)

Identifier: 17.3.3.2.2
Parent bin: Protein biosynthesis > mRNA quality control > NGD No-Go Decay > Ribosome-associated Quality Control (RQC) complex
